Flp/Tad pili in Salmonella enterica sub enterica serovar Typhimurium LT2

Genome GCF_000006945.2 (Gammaproteobacteria); 1 of 12 orthologous groups present.

- TadD, Flp/Tad pilus assembly pilotin TadD, contains TPR repeats (COG5010): STM1403 (NP_460368.1, 144 aa), STM3616 (NP_462517.1, 1180 aa)
Not found in this genome: CpaA (COG4960), CpaB (COG3745), CpaC (COG4964), CpaE (COG4963), CpaF (COG4962), Flp (COG3847), RcpB (COG6008), TadB (COG4965), TadC (COG2064), TadE (COG4961), TadF (COG6007)
